Organism: Campylobacter jejuni sub jejuni NCTC 11168 ATCC 700819, genome GCF_000009085.1 (Campylobacterota); 7 of 8 orthologous groups of one pathway present.

- UbiE, Ubiquinone/menaquinone biosynthesis C-methylase UbiE/MenG (COG2226): Cj0261c (YP_002343703.1, 239 aa), Cj0324 (YP_002343762.1, 235 aa), Cj0590 (YP_002344020.1, 236 aa), Cj1419c (YP_002344802.1, 253 aa), Cj1420c (YP_002344803.1, 257 aa)
- CypX, Cytochrome P450 (COG2124; EC 1.14.14.46): Cj1411c (YP_002344794.1, 453 aa)
- BioF, 7-keto-8-aminopelargonate synthetase (COG0156; EC 2.3.1.47): Cj0306c (YP_002343744.1, 380 aa)
- BioA, Adenosylmethionine-8-amino-7-oxononanoate aminotransferase (COG0161; EC 2.6.1.62): Cj0307 (YP_002343745.1, 427 aa)
- BioD, Dethiobiotin synthetase (COG0132; EC 6.3.3.3): Cj0308c (YP_002343746.1, 201 aa)
- BioB, Biotin synthase (COG0502; EC 2.8.1.6): Cj1685c (YP_002345051.1, 278 aa)
- BirA2, Biotin-protein ligase (COG0340; EC 6.3.4.15): Cj0099 (YP_002343559.1, 217 aa)
Not found in this genome: BioW (COG1424)

Pathway or system: Biotin biosynthesis.
